MapMan bin: Coenzyme metabolism > S-adenosyl methionine (SAM) cycle > S-adenosyl methionine synthetase
Species: Beta vulgaris
Database: MapMan bin assignment (PLAZA 5.0)
Identifier: 7.3.1
Parent bin: Coenzyme metabolism > S-adenosyl methionine (SAM) cycle

Genes assigned to this bin (2):
- EL10As5g23610
- EL10Ac4g09541
